MapMan bin: RNA processing > ribonuclease activities
Species: Avicennia marina
Database: MapMan bin assignment (PLAZA 5.0)
Identifier: 16.6
Parent bin: RNA processing
Child terms with annotated genes: RNA processing > ribonuclease activities > endoribonuclease (RNase Z) (3); RNA processing > ribonuclease activities > protein-only ribonuclease (RNase P) (3); RNA processing > ribonuclease activities > RNA-dependent RNase P complex (14)

RNA processing > ribonuclease activities > endoribonuclease (RNase Z) (3):
MSTRG.13671, MSTRG.22654, MSTRG.23040

RNA processing > ribonuclease activities > protein-only ribonuclease (RNase P) (3):
MSTRG.21050, MSTRG.19577, MSTRG.27399

RNA processing > ribonuclease activities > RNA-dependent RNase P complex (14):
MSTRG.17546 MSTRG.5723 MSTRG.25271 MSTRG.6995 MSTRG.19341 MSTRG.26955 MSTRG.11985 MSTRG.12498 MSTRG.22353 MSTRG.11987 MSTRG.24231 MSTRG.1157 MSTRG.21166 MSTRG.19342
